# Cell wall organisation > hemicellulose > heteromannan > modification and degradation

Organism: Glycine max
Source: MapMan bin assignment (MapMan store resource 533)

Cell wall organisation > hemicellulose > heteromannan > modification and degradation > mannan O-acetyltransferase (MOAT) (6):
LOC100305942, LOC100778581, LOC100779118, LOC100794524, LOC100795653, LOC100816814

Cell wall organisation > hemicellulose > heteromannan > modification and degradation > endo-beta-1,4-mannanase (21):
- glyma.10g122000
- LOC100778515 (mannan endo-1,4-beta-mannosidase 5)
- LOC100783510 (mannan endo-1,4-beta-mannosidase 2)
- LOC100784013 (mannan endo-1,4-beta-mannosidase 7)
- LOC100787923 (mannan endo-1,4-beta-mannosidase 4)
- LOC100788081 (mannan endo-1,4-beta-mannosidase 4)
- LOC100789254 (mannan endo-1,4-beta-mannosidase 6)
- LOC100791612 (mannan endo-1,4-beta-mannosidase 4)
- LOC100792073 (mannan endo-1,4-beta-mannosidase 7)
- LOC100794126 (mannan endo-1,4-beta-mannosidase 7)
- LOC100799790 (mannan endo-1,4-beta-mannosidase 7)
- LOC100800908 (mannan endo-1,4-beta-mannosidase 5)
- LOC100801139 (mannan endo-1,4-beta-mannosidase 6)
- LOC100805357 (mannan endo-1,4-beta-mannosidase 6)
- LOC100805627 (mannan endo-1,4-beta-mannosidase 2)
- LOC100806003 (mannan endo-1,4-beta-mannosidase 2)
- LOC100811461 (mannan endo-1,4-beta-mannosidase 2)
- LOC100811794 (mannan endo-1,4-beta-mannosidase 6)
- LOC100814337 (mannan endo-1,4-beta-mannosidase 7-like)
- LOC100817974 (mannan endo-1,4-beta-mannosidase 7)
- LOC778029 (endo-1,4-beta-mannanase)

Identifier: 21.2.3.2
Parent bin: Cell wall organisation > hemicellulose > heteromannan
Child terms with annotated genes: Cell wall organisation > hemicellulose > heteromannan > modification and degradation > mannan O-acetyltransferase (MOAT) (6); Cell wall organisation > hemicellulose > heteromannan > modification and degradation > endo-beta-1,4-mannanase (21)
